A KEGG organism pathway
Organism: Streptomyces gilvosporeus (Prokaryotes > Bacteria > Actinomycetota > Streptomyces)
The steps and any description are KEGG's general ones. This genome's genes are matched to them by orthology.

Reactions
- L-Tryptophan => L-Formylkynurenine. L-Tryptophan + Oxygen <=> L-Formylkynurenine (R00678, EC 1.13.11.11). Catalysed by tryptophan 2,3-dioxygenase: B1H19_20185.
- 3-Hydroxy-L-kynurenine => 3-Hydroxyanthranilate. 3-Hydroxy-L-kynurenine + H2O <=> 3-Hydroxyanthranilate + L-Alanine (R02668, EC 3.7.1.3). Catalysed by kynureninase: B1H19_20180.
- 5-Hydroxy-L-tryptophan => Serotonin. 5-Hydroxy-L-tryptophan <=> Serotonin + CO2 (R02701, EC 4.1.1.28). Catalysed by aromatic-L-amino-acid/L-tryptophan decarboxylase: B1H19_02740.
- L-Tryptophan => Tryptamine. L-Tryptophan <=> Tryptamine + CO2 (R00685, EC 4.1.1.105, 4.1.1.28). Catalysed by aromatic-L-amino-acid/L-tryptophan decarboxylase: B1H19_02740.
- 3-Hydroxyanthranilate => Cinnavalininate. 2 3-Hydroxyanthranilate + 4 Oxygen <=> Cinnavalininate + 2 Superoxide + 2 Hydrogen peroxide + 2 H+ (R02670, EC 1.11.1.21, 1.11.1.6). Catalysed by catalase: B1H19_31910, B1H19_26915; catalase-peroxidase: B1H19_01760.
- Indolepyruvate => Indole-3-acetaldehyde. Indolepyruvate <=> Indole-3-acetaldehyde + CO2 (R01974, EC 4.1.1.74). Catalysed by indolepyruvate decarboxylase: B1H19_03900.
- Indole-3-acetaldehyde => Indole-3-acetate. Indole-3-acetaldehyde + NAD+ + H2O <=> Indole-3-acetate + NADH + H+ (R02678, EC 1.2.1.3). Catalysed by aldehyde dehydrogenase (NAD+): B1H19_10560, B1H19_23315, B1H19_25715, B1H19_33140, B1H19_13455.
- (Indol-3-yl)acetamide => Indole-3-acetate. (Indol-3-yl)acetamide + H2O <=> Indole-3-acetate + Ammonia (R03096, EC 3.5.1.4). Catalysed by amidase: B1H19_04725, B1H19_22500, B1H19_32185, B1H19_34155, B1H19_08880, B1H19_10510, B1H19_08415.
- 3-Indoleacetonitrile => (Indol-3-yl)acetamide. (Indol-3-yl)acetamide <=> 3-Indoleacetonitrile + H2O (R04020, EC 4.2.1.84). Catalysed by nitrile hydratase subunit alpha: B1H19_12140.
- L-Formylkynurenine => Formylanthranilate. L-Formylkynurenine + H2O <=> Formylanthranilate + L-Alanine (R03936, EC 3.7.1.3). Catalysed by kynureninase: B1H19_20180.
- L-Kynurenine => Anthranilate. L-Kynurenine + H2O <=> Anthranilate + L-Alanine (R00987, EC 3.7.1.3). Catalysed by kynureninase: B1H19_20180.
- 3-Hydroxykynurenamine => 4,8-Dihydroxyquinoline. 3-Hydroxykynurenamine + Oxygen <=> 4,8-Dihydroxyquinoline + Ammonia + Hydrogen peroxide (R04907, EC 1.4.3.4). Catalysed by monoamine oxidase: B1H19_33630, B1H19_30215, B1H19_30225.
- 2-Oxoadipate => Glutaryl-CoA. 2-Oxoadipate + CoA + NAD+ <=> Glutaryl-CoA + CO2 + NADH + H+ (R01933, EC 1.2.1.-). Catalysed by dihydrolipoyl dehydrogenase: B1H19_12805.
- Glutaryl-CoA => Crotonoyl-CoA. Glutaryl-CoA + Electron-transferring flavoprotein <=> Crotonoyl-CoA + Reduced electron-transferring flavoprotein + CO2 (R02488, EC 1.3.8.6). Catalysed by glutaryl-CoA dehydrogenase: B1H19_10760.
- Crotonoyl-CoA => (S)-3-Hydroxybutanoyl-CoA. (S)-3-Hydroxybutanoyl-CoA <=> Crotonoyl-CoA + H2O (R03026, EC 4.2.1.17). Catalysed by enoyl-CoA hydratase: B1H19_27875; 3-hydroxyacyl-CoA dehydrogenase / enoyl-CoA hydratase / 3-hydroxybutyryl-CoA epimerase: B1H19_34205.
- (S)-3-Hydroxybutanoyl-CoA => Acetoacetyl-CoA. (S)-3-Hydroxybutanoyl-CoA + NAD+ <=> Acetoacetyl-CoA + NADH + H+ (R01975, EC 1.1.1.35). Catalysed by 3-hydroxyacyl-CoA dehydrogenase / enoyl-CoA hydratase / 3-hydroxybutyryl-CoA epimerase: B1H19_34205.
- Acetoacetyl-CoA => Acetyl-CoA. 2 Acetyl-CoA <=> CoA + Acetoacetyl-CoA (R00238, EC 2.3.1.9). Catalysed by acetyl-CoA C-acetyltransferase: B1H19_13490, B1H19_27650, B1H19_37120, B1H19_07960, B1H19_17040, B1H19_34200.
- 5-Hydroxykynurenine => 5-Hydroxykynurenamine. 5-Hydroxykynurenamine + CO2 <=> 5-Hydroxykynurenine (R04909, EC 4.1.1.28). Catalysed by aromatic-L-amino-acid/L-tryptophan decarboxylase: B1H19_02740.
- 5-Hydroxykynurenamine => 4,6-Dihydroxyquinoline. 5-Hydroxykynurenamine + H2O + Oxygen <=> 4,6-Dihydroxyquinoline + Ammonia + Hydrogen peroxide + H2O (R04908, EC 1.4.3.4). Catalysed by monoamine oxidase: B1H19_33630, B1H19_30215, B1H19_30225.
- Serotonin => 5-Hydroxyindoleacetaldehyde. Serotonin + H2O + Oxygen <=> 5-Hydroxyindoleacetaldehyde + Ammonia + Hydrogen peroxide (R02908, EC 1.4.3.4). Catalysed by monoamine oxidase: B1H19_33630, B1H19_30215, B1H19_30225.
- 5-Hydroxyindoleacetaldehyde => 5-Hydroxyindoleacetate. 5-Hydroxyindoleacetaldehyde + NAD+ + H2O <=> 5-Hydroxyindoleacetate + H+ + NADH (R04903, EC 1.2.1.3). Catalysed by aldehyde dehydrogenase (NAD+): B1H19_10560, B1H19_23315, B1H19_25715, B1H19_33140, B1H19_13455.
- Melatonin => 6-Hydroxymelatonin. Melatonin + [Reduced NADPH---hemoprotein reductase] + Oxygen <=> 6-Hydroxymelatonin + [Oxidized NADPH---hemoprotein reductase] + H2O (R03629, EC 1.14.14.1). Catalysed by cytochrome P450 / NADPH-cytochrome P450 reductase: B1H19_34845.
- Tryptamine => Indole-3-acetaldehyde. Tryptamine + H2O + Oxygen <=> Indole-3-acetaldehyde + Ammonia + Hydrogen peroxide (R02173, EC 1.4.3.4). Catalysed by monoamine oxidase: B1H19_33630, B1H19_30215, B1H19_30225.

The pathway described above: Tryptophan metabolism - Streptomyces gilvosporeus
KEGG pathway sgv00380
Class: Metabolism > Amino acid metabolism
